L-serine biosynthesis in Candidatus Pantoea deserta

Class: Amino-acid biosynthesis. Proteins placed by automatic annotation (unreviewed entries).

Sub-pathway: L-serine from 3-phospho-D-glycerate
Step 1 of 3: phosphoglycerate dehydrogenase (EC 1.1.1.95); 2-oxoglutarate reductase (EC 1.1.1.399). Genes: BBB56_14475 (A0A3N4NW21)
  (2R)-3-phosphoglycerate + NAD(+) = 3-phosphooxypyruvate + NADH + H(+) [RHEA:12641]
  (R)-2-hydroxyglutarate + NAD(+) = 2-oxoglutarate + NADH + H(+) [RHEA:49612]
Step 2 of 3: phosphoserine transaminase (EC 2.6.1.52). Genes: serC (BBB56_18280, A0A3N4NLA4)
  O-phospho-L-serine + 2-oxoglutarate = 3-phosphooxypyruvate + L-glutamate [RHEA:14329]
  4-(phosphooxy)-L-threonine + 2-oxoglutarate = (R)-3-hydroxy-2-oxo-4-phosphooxybutanoate + L-glutamate [RHEA:16573]
Step 3 of 3: phosphoserine phosphatase (EC 3.1.3.3). Genes: BBB56_00925 (A0A3N4PL46)
  O-phospho-L-serine + H2O = L-serine + phosphate [RHEA:21208]
  O-phospho-D-serine + H2O = D-serine + phosphate [RHEA:24873]
